Protein neddylation in Lanius ludovicianus

Class: Protein modification. Proteins placed by automatic annotation (unreviewed entries).

Other members. Genes: Uba3 (LANLUD_R13841, A0A7K5RCW5), Nae1 (LANLUD_R03632, A0A7K5SHU2)
